Organism: Schistosoma margrebowiei. Proteins placed by automatic annotation (unreviewed entries).

Sub-pathway: UMP from uridine
Step 1 of 1: uridine/cytidine kinase (EC 2.7.1.48). Genes: SMRZ_LOCUS20741 (A0A183MXG6)
  uridine + ATP = UMP + ADP + H(+) [RHEA:16825]
  cytidine + ATP = CMP + ADP + H(+) [RHEA:24674]
Step 1 of 1: uridine/cytidine kinase (EC 2.7.1.48). Genes: SMRZ_LOCUS6462 (A0A183LRN8)
  cytidine + ATP = CMP + ADP + H(+) [RHEA:24674]
  uridine + ATP = UMP + ADP + H(+) [RHEA:16825]

Pathway: UMP biosynthesis via salvage pathway (pyrimidine metabolism) in Schistosoma margrebowiei.
